methylsalicylate degradation in Fucus serratus
Subsystem of 16bestgem Fucus serratus MALE, a genome-scale metabolic model of Fucus serratus. It holds 4 reactions and 4 genes.

- 4-methylsalicylate + dioxygen + NADH + 2 H+ → 4-methylcatechol + CO2 + H2O + NAD+ in the cytosol. 4-methylsalicylate hydroxylase, encoded by (F_serratus_M_contig309_9987_1) or (F_serratus_M_contig178_4848_1).
- 5-methylsalicylate + dioxygen + NADH + 2 H+ → 4-methylcatechol + CO2 + H2O + NAD+ in the cytosol. 5-methylsalicylate hydroxylase, encoded by (F_serratus_M_contig309_9987_1) or (F_serratus_M_contig178_4848_1).
- acibenzolar-S-methyl + H2O → acibenzolar + methanol in the cytosol. acibenzolar-S-methyl esterase, encoded by (F_serratus_M_contig49_14562_1) or (F_serratus_M_contig349_11158_1).
- methylsalicylate + H2O → methanol + H+ + salicylate in the cytosol. RXNQT-4366, encoded by (F_serratus_M_contig49_14562_1) or (F_serratus_M_contig349_11158_1).